Zinc transporters

Organism: Dictyostelium discoideum
Source: Reactome R-DDI-435354; GO: zinc ion transmembrane transport (GO:0071577)

Inferred computationally, by protein orthology, from the curated human pathway; names of forms and residue numbers follow that pathway's proteins.

Part of: Metal ion SLC transporters
Sub-pathways:
- Zinc influx into cells by the SLC39 gene family
- Zinc efflux and compartmentalization by the SLC30 family

Evidence (PubMed): 17374385, 16675045, 18754861

Participating genes (sub-pathways included) (5): DDB_G0269332, DDB_G0282067, DDB_G0283629, DDB_G0291141, zntD